Organism: Aeromicrobium erythreum AR18, genome GCF_001509405.1 (Actinomycetota); 3 of 9 orthologous groups of one pathway present.

- UbiH, 2-polyprenyl-6-methoxyphenol hydroxylase (COG0654; EC 1.14.13.240): Aeryth_RS12990 (WP_236749740.1, 608 aa), Aeryth_RS14520 (WP_202967674.1, 515 aa), Aeryth_RS15930 (WP_067860685.1, 413 aa)
- AarF, Probable protein kinase of UbiI (COG0661): Aeryth_RS05925 (WP_067855897.1, 457 aa)
- UbiG, 2-polyprenyl-6-hydroxyphenol methylase (COG2227; EC 2.1.1.222): Aeryth_RS02140 (WP_067854050.1, 238 aa), Aeryth_RS10610 (WP_067858299.1, 243 aa), Aeryth_RS12710 (WP_067859313.1, 276 aa), Aeryth_RS16260 (WP_067860798.1, 526 aa), Aeryth_RS16635 (WP_067860923.1, 222 aa)
Not found in this genome: UbiC (COG3161), UbiA (COG0382), UbiD (COG0043), UbiX (COG0163), COQ7 (COG2941), COQ4 (COG5031)

Pathway or system: Ubiquinone biosynthesis.
